EMBL GEMs Acinetobacter soli GFJ2: Purine metabolism
Organism: Acinetobacter soli GFJ2
3 reactions and 1 gene.
The model file names no subsystems; reactions are grouped by the subsystem or pathway that their identifiers have in BiGG, VMH, KEGG or MetaCyc, so a group may be only a fragment of its pathway.

1. Deoxyadenosine kinase, EC 2.7.1.76
   ATP + Deoxyadenosine => ADP + DAMP + H+  (cytosol)

2. Deoxyguanosine kinase, EC 2.7.1.113, 2.7.1.145, 2.7.1.74
   ATP + Deoxyguanosine => ADP + DGMP + H+  (cytosol)

3. Gnnuc, EC 3.2.2.8
   Guanosine + H2O => Guanine + D-Ribose  (cytosol)
   Genes: WP_076032165.1